L-tryptophan biosynthesis in Marinomonas profundimaris

Class: Amino-acid biosynthesis. Proteins placed by automatic annotation (unreviewed entries).

Sub-pathway: L-tryptophan from chorismate
Step 2 of 5: anthranilate phosphoribosyltransferase (EC 2.4.2.18). Genes: trpD (D104_03810, W1S156)
  N-(5-phospho-beta-D-ribosyl)anthranilate + diphosphate = 5-phospho-alpha-D-ribose 1-diphosphate + anthranilate [RHEA:11768]
Step 3 of 5: phosphoribosylanthranilate isomerase (EC 5.3.1.24). Genes: trpF (D104_02480, W1S225)
  N-(5-phospho-beta-D-ribosyl)anthranilate = 1-(2-carboxyphenylamino)-1-deoxy-D-ribulose 5-phosphate [RHEA:21540]
Step 4 of 5: indole-3-glycerol-phosphate synthase (EC 4.1.1.48). Genes: trpC (D104_03805, W1S3P3)
  1-(2-carboxyphenylamino)-1-deoxy-D-ribulose 5-phosphate + H(+) = (1S,2R)-1-C-(indol-3-yl)glycerol 3-phosphate + CO2 + H2O [RHEA:23476]
Step 5 of 5: tryptophan synthase (EC 4.2.1.20). Genes: trpA (D104_13730, W1RQ23), trpB (D104_13725, W1RSM1), trpA (D104_02490, W1RXX0), trpB (D104_02485, W1RZ31)
  (1S,2R)-1-C-(indol-3-yl)glycerol 3-phosphate + L-serine = D-glyceraldehyde 3-phosphate + L-tryptophan + H2O [RHEA:10532]
